Organism: Sphingorhabdus contaminans. Proteins placed by automatic annotation (unreviewed entries).

Sub-pathway: L-threonine from L-aspartate
Step 1 of 5: aspartate kinase (EC 2.7.2.4). Genes: FOM92_07590 (A0A553WKI1)
  L-aspartate + ATP = 4-phospho-L-aspartate + ADP [RHEA:23776]
Step 2 of 5: aspartate-semialdehyde dehydrogenase (EC 1.2.1.11). Genes: asd (FOM92_03160, A0A553WIA8)
  L-aspartate 4-semialdehyde + phosphate + NADP(+) = 4-phospho-L-aspartate + NADPH + H(+) [RHEA:24284]
Step 4 of 5: homoserine kinase (EC 2.7.1.39). Genes: thrB (FOM92_01965, A0A553WHP3)
  L-homoserine + ATP = O-phospho-L-homoserine + ADP + H(+) [RHEA:13985]
Step 5 of 5: threonine synthase (EC 4.2.3.1). Genes: FOM92_12065 (A0A553WB54)
  O-phospho-L-homoserine + H2O = L-threonine + phosphate [RHEA:10840]

Not placed at a step:
Other members. Genes: FOM92_13080 (A0A553WBJ0)

Pathway: L-threonine biosynthesis (amino-acid biosynthesis) in Sphingorhabdus contaminans.
